ecModel_batch_improved (Yeast-Species-GEMs, ec_Schizosaccharomyces_pombe_GEM): Reactions with no subsystem (part 10 of 19)
Organism: Schizosaccharomyces pombe
3791 reactions and 848 genes.

1778. draw_prot_O74433
   7.7995 prot_pool => prot_O74433  (cytoplasm)
   Genes: QCR9_SCHPO

1779. draw_prot_O74451
   47.4977 prot_pool => prot_O74451  (cytoplasm)
   Genes: YCG6_SCHPO

1780. draw_prot_O74468
   54.7114 prot_pool => prot_O74468  (cytoplasm)
   Genes: SUMT_SCHPO

1781. draw_prot_O74470
   28.3764 prot_pool => prot_O74470  (cytoplasm)
   Genes: YQC8_SCHPO

1782. draw_prot_O74471
   15.1989 prot_pool => prot_O74471  (cytoplasm)
   Genes: COX13_SCHPO

1783. draw_prot_O74475
   225.185 prot_pool => prot_O74475  (cytoplasm)
   Genes: BGS4_SCHPO

1784. draw_prot_O74478
   65.4936 prot_pool => prot_O74478  (cytoplasm)
   Genes: PGM3_SCHPO

1785. draw_prot_O74479
   23.9877 prot_pool => prot_O74479  (cytoplasm)
   Genes: ATPO_SCHPO

1786. draw_prot_O74484
   39.7185 prot_pool => prot_O74484  (cytoplasm)
   Genes: MPG1_SCHPO

1787. draw_prot_O74489
   34.9469 prot_pool => prot_O74489  (cytoplasm)
   Genes: QOR_SCHPO

1788. draw_prot_O74492
   13.521 prot_pool => prot_O74492  (cytoplasm)
   Genes: HIUH_SCHPO

1789. draw_prot_O74493
   38.1388 prot_pool => prot_O74493  (cytoplasm)
   Genes: NUP_SCHPO

1790. draw_prot_O74524
   55.812 prot_pool => prot_O74524  (cytoplasm)
   Genes: PROD_SCHPO

1791. draw_prot_O74533
   16.0304 prot_pool => prot_O74533  (cytoplasm)
   Genes: QCR7_SCHPO

1792. draw_prot_O74540
   40.7114 prot_pool => prot_O74540  (cytoplasm)
   Genes: FADH2_SCHPO

1793. draw_prot_O74546
   44.4778 prot_pool => prot_O74546  (cytoplasm)
   Genes: OMH3_SCHPO

1794. draw_prot_O74548
   47.509 prot_pool => prot_O74548  (cytoplasm)
   Genes: ARGD_SCHPO

1795. draw_prot_O74557
   33.7227 prot_pool => prot_O74557  (cytoplasm)
   Genes: NCB5R_SCHPO

1796. NADH:ferricytochrome-b5 oxidoreductase (No1)
   NADH [endoplasmic reticulum] + 2 Ferricytochrome b5 [endoplasmic reticulum] + 2.5253e-07 prot_O74557 [cytoplasm] => H+ [endoplasmic reticulum] + NAD [endoplasmic reticulum] + 2 Ferrocytochrome b5 [endoplasmic reticulum]
   Genes: NCB5R_SCHPO

1797. NADH:ferricytochrome-b5 oxidoreductase (reversible) (No1)
   H+ [endoplasmic reticulum] + NAD [endoplasmic reticulum] + 2 Ferrocytochrome b5 [endoplasmic reticulum] + 1.3889e-06 prot_O74557 [cytoplasm] => NADH [endoplasmic reticulum] + 2 Ferricytochrome b5 [endoplasmic reticulum]
   Genes: NCB5R_SCHPO

1798. NADH-cytochrome b5 reductase 1 (EC 1.6.2.2) (Microsomal cytochrome b reductase) (P35) (No1)
   NADH [mitochondrion] + 2 Ferricytochrome b5 [mitochondrion] + 2.5253e-07 prot_O74557 [cytoplasm] => H+ [mitochondrion] + NAD [mitochondrion] + 2 Ferrocytochrome b5 [mitochondrion]
   Genes: NCB5R_SCHPO

1799. NADH-cytochrome b5 reductase 1 (EC 1.6.2.2) (Microsomal cytochrome b reductase) (P35) (reversible) (No1)
   H+ [mitochondrion] + NAD [mitochondrion] + 2 Ferrocytochrome b5 [mitochondrion] + 1.3889e-06 prot_O74557 [cytoplasm] => NADH [mitochondrion] + 2 Ferricytochrome b5 [mitochondrion]
   Genes: NCB5R_SCHPO

1800. draw_prot_O74561
   108.719 prot_pool => prot_O74561  (cytoplasm)
   Genes: YCZ8_SCHPO

1801. draw_prot_O74628
   32.6137 prot_pool => prot_O74628  (cytoplasm)
   Genes: YQ53_SCHPO

1802. (R)-3-Hydroxybutanoate:D+ oxidoreductase (No1)
   NAD + (R)-3-hydroxybutanoate + 2.01e-07 prot_O74628 => H+ + NADH + acetoacetate  (cytoplasm)
   Genes: YQ53_SCHPO

1803. (R)-3-Hydroxybutanoate:D+ oxidoreductase (reversible) (No1)
   H+ + NADH + acetoacetate + 5.5556e-07 prot_O74628 => NAD + (R)-3-hydroxybutanoate  (cytoplasm)
   Genes: YQ53_SCHPO

1804. draw_prot_O74648
   27.9908 prot_pool => prot_O74648  (cytoplasm)
   Genes: IAH1_SCHPO

1805. ethyl acetate-hydrolyzing esterase (No1)
   ethyl acetate + H2O + 0.0011478 prot_O74648 => acetate + ethanol + H+  (cytoplasm)
   Genes: IAH1_SCHPO

1806. ethanol transport
   ethanol [cytoplasm] => ethanol [extracellular]

1807. ethanol transport (reversible)
   ethanol [extracellular] => ethanol [cytoplasm]

1808. ethanol transport, mitochondrial
   ethanol [cytoplasm] => ethanol [mitochondrion]

1809. ethanol transport, mitochondrial (reversible)
   ethanol [mitochondrion] => ethanol [cytoplasm]

1810. isoamyl acetate-hydrolyzing esterase (No1)
   H2O + isoamyl acetate + 2.5253e-05 prot_O74648 => acetate + H+ + isoamylol  (cytoplasm)
   Genes: IAH1_SCHPO

1811. isoamyl alcohol transport
   isoamylol [cytoplasm] => isoamylol [extracellular]

1812. isoamyl alcohol transport (reversible)
   isoamylol [extracellular] => isoamylol [cytoplasm]

1813. isoamyl alcohol transport
   isoamylol [cytoplasm] => isoamylol [mitochondrion]

1814. isoamyl alcohol transport (reversible)
   isoamylol [mitochondrion] => isoamylol [cytoplasm]

1815. isobutyl acetate-hydrolyzing esterase (No1)
   H2O + isobutyl acetate + 2.5253e-05 prot_O74648 => acetate + H+ + isobutanol  (cytoplasm)
   Genes: IAH1_SCHPO

1816. isobutyl alcohol transport
   isobutanol [cytoplasm] => isobutanol [extracellular]

1817. isobutyl alcohol transport (reversible)
   isobutanol [extracellular] => isobutanol [cytoplasm]

1818. isobutyl alcohol transport
   isobutanol [cytoplasm] => isobutanol [mitochondrion]

1819. isobutyl alcohol transport (reversible)
   isobutanol [mitochondrion] => isobutanol [cytoplasm]

1820. draw_prot_O74732
   38.7244 prot_pool => prot_O74732  (cytoplasm)
   Genes: ERG27_SCHPO

1821. draw_prot_O74742
   56.3169 prot_pool => prot_O74742  (cytoplasm)
   Genes: FOLE_SCHPO

1822. draw_prot_O74754
   33.577 prot_pool => prot_O74754  (cytoplasm)
   Genes: ATPG_SCHPO

1823. draw_prot_O74765
   47.9316 prot_pool => prot_O74765  (cytoplasm)
   Genes: SYPM_SCHPO

1824. draw_prot_O74766
   60.2179 prot_pool => prot_O74766  (cytoplasm)
   Genes: PUT2_SCHPO

1825. draw_prot_O74770
   92.5095 prot_pool => prot_O74770  (cytoplasm)
   Genes: PHK_SCHPO

1826. D-xylulose 5-phosphate D-glyceraldehyde-3-phosphate-lyase (adding phosphate;acetyl-phosphate-forming) (No1)
   D-xylulose 5-phosphate + phosphate + 5.6344e-06 prot_O74770 => glyceraldehyde 3-phosphate + H2O + acetyl phosphate  (cytoplasm)
   Genes: PHK_SCHPO

1827. D-fructose-6-phosphate D-erythrose-4-phosphate-lyase (adding phosphate;acetyl-phosphate-forming) (reversible) (No1)
   D-erythrose 4-phosphate + H2O + acetyl phosphate + 5.6344e-06 prot_O74770 => phosphate + D-fructofuranose 6-phosphate  (cytoplasm)
   Genes: PHK_SCHPO

1828. D-fructose-6-phosphate D-erythrose-4-phosphate-lyase (adding phosphate;acetyl-phosphate-forming) (No1)
   phosphate + D-fructofuranose 6-phosphate + 5.6344e-06 prot_O74770 => D-erythrose 4-phosphate + H2O + acetyl phosphate  (cytoplasm)
   Genes: PHK_SCHPO

1829. D-erythrose 4-phosphate transport
   D-erythrose 4-phosphate [cytoplasm] => D-erythrose 4-phosphate [mitochondrion]

1830. D-erythrose 4-phosphate transport (reversible)
   D-erythrose 4-phosphate [mitochondrion] => D-erythrose 4-phosphate [cytoplasm]

1831. MNXR115892 (No1)
   phosphate + beta-D-Fructose 6-phosphate + 5.6344e-06 prot_O74770 => D-erythrose 4-phosphate + H2O + acetyl phosphate  (cytoplasm)
   Genes: PHK_SCHPO

1832. draw_prot_O74781
   70.6887 prot_pool => prot_O74781  (cytoplasm)
   Genes: SYRC_SCHPO

1833. draw_prot_O74787
   102.761 prot_pool => prot_O74787  (cytoplasm)
   Genes: CHO2_SCHPO

1834. draw_prot_O74790
   27.0985 prot_pool => prot_O74790  (cytoplasm)
   Genes: GLRX4_SCHPO

1835. draw_prot_O74794
   42.8792 prot_pool => prot_O74794  (cytoplasm)
   Genes: CCHL_SCHPO

1836. draw_prot_O74802
   47.9335 prot_pool => prot_O74802  (cytoplasm)
   Genes: HIBCH_SCHPO

1837. 3-Hydroxy-2-methylpropanoyl-CoA hydrolase (No1)
   H2O [mitochondrion] + 3-hydroxy-2-methylpropanoyl-CoA [mitochondrion] + 1.0443e-06 prot_O74802 [cytoplasm] => CoA [mitochondrion] + H+ [mitochondrion] + 3-hydroxy-2-methylpropanoate [mitochondrion]
   Genes: HIBCH_SCHPO

1838. 3-Hydroxy-2-methylpropanoyl-CoA hydrolase (reversible) (No1)
   CoA [mitochondrion] + H+ [mitochondrion] + 3-hydroxy-2-methylpropanoate [mitochondrion] + 1.0443e-06 prot_O74802 [cytoplasm] => H2O [mitochondrion] + 3-hydroxy-2-methylpropanoyl-CoA [mitochondrion]
   Genes: HIBCH_SCHPO

1839. draw_prot_O74826
   24.3968 prot_pool => prot_O74826  (cytoplasm)
   Genes: COQ7_SCHPO

1840. draw_prot_O74827
   24.767 prot_pool => prot_O74827  (cytoplasm)
   Genes: PLMT_SCHPO

1841. draw_prot_O74831
   18.3866 prot_pool => prot_O74831  (cytoplasm)
   Genes: FRDA_SCHPO

1842. draw_prot_O74841
   30.6077 prot_pool => prot_O74841  (cytoplasm)
   Genes: FAD1_SCHPO

1843. FMN adenylyltransferase (No1)
   ATP [mitochondrion] + FMN [mitochondrion] + H+ [mitochondrion] + 0.33548 prot_O74841 [cytoplasm] => diphosphate [mitochondrion] + FAD [mitochondrion]
   Genes: FAD1_SCHPO

1844. draw_prot_O74850
   39.4853 prot_pool => prot_O74850  (cytoplasm)
   Genes: DGAT2_SCHPO

1845. draw_prot_O74858
   60.2853 prot_pool => prot_O74858  (cytoplasm)
   Genes: SYKM_SCHPO

1846. draw_prot_O74860
   38.0792 prot_pool => prot_O74860  (cytoplasm)
   Genes: YQ9A_SCHPO

1847. draw_prot_O74866
   18.9125 prot_pool => prot_O74866  (cytoplasm)
   Genes: RIFK_SCHPO

1848. draw_prot_O74878
   53.2773 prot_pool => prot_O74878  (cytoplasm)
   Genes: ALG11_SCHPO

1849. draw_prot_O74882
   20.1363 prot_pool => prot_O74882  (cytoplasm)
   Genes: SDH3_SCHPO

1850. draw_prot_O74887
   21.1908 prot_pool => prot_O74887  (cytoplasm)
   Genes: TPX1_SCHPO

1851. draw_prot_O74890
   49.498 prot_pool => prot_O74890  (cytoplasm)
   Genes: SYYM_SCHPO

1852. draw_prot_O74898
   32.0435 prot_pool => prot_O74898  (cytoplasm)
   Genes: DPH5_SCHPO

1853. draw_prot_O74914
   26.7431 prot_pool => prot_O74914  (cytoplasm)
   Genes: HSP31_SCHPO

1854. draw_prot_O74927
   72.1394 prot_pool => prot_O74927  (cytoplasm)
   Genes: MTHR2_SCHPO

1855. draw_prot_O74928
   64.1228 prot_pool => prot_O74928  (cytoplasm)
   Genes: PUR9_SCHPO

1856. draw_prot_O74940
   79.5197 prot_pool => prot_O74940  (cytoplasm)
   Genes: NADE_SCHPO

1857. draw_prot_O74952
   50.1876 prot_pool => prot_O74952  (cytoplasm)
   Genes: SYFM_SCHPO

1858. draw_prot_O74962
   44.8606 prot_pool => prot_O74962  (cytoplasm)
   Genes: PANK_SCHPO

1859. draw_prot_O74975
   41.7502 prot_pool => prot_O74975  (cytoplasm)
   Genes: PCY1_SCHPO

1860. draw_prot_O74976
   56.2738 prot_pool => prot_O74976  (cytoplasm)
   Genes: FAT2_SCHPO

1861. oxalate:CoA ligase (AMP-forming) (No1)
   ATP [peroxisome] + CoA [peroxisome] + Oxalate [peroxisome] + 4.6296e-06 prot_O74976 [cytoplasm] => AMP [peroxisome] + diphosphate [peroxisome] + Oxalyl-CoA [peroxisome]
   Genes: FAT2_SCHPO

1862. oxalate:CoA ligase (AMP-forming) (reversible) (No1)
   AMP [peroxisome] + diphosphate [peroxisome] + Oxalyl-CoA [peroxisome] + 6.9099e-06 prot_O74976 [cytoplasm] => ATP [peroxisome] + CoA [peroxisome] + Oxalate [peroxisome]
   Genes: FAT2_SCHPO

1863. draw_prot_O74985
   83.6775 prot_pool => prot_O74985  (cytoplasm)
   Genes: NAT1_SCHPO

1864. draw_prot_O74988
   20.7347 prot_pool => prot_O74988  (cytoplasm)
   Genes: COX5_SCHPO

1865. draw_prot_O75005
   111.316 prot_pool => prot_O75005  (cytoplasm)
   Genes: SYV_SCHPO

1866. draw_prot_O94242
   69.4066 prot_pool => prot_O94242  (cytoplasm)
   Genes: SYDM_SCHPO

1867. draw_prot_O94250
   28.6282 prot_pool => prot_O94250  (cytoplasm)
   Genes: GLO22_SCHPO

1868. draw_prot_O94255
   37.0092 prot_pool => prot_O94255  (cytoplasm)
   Genes: CAN_SCHPO

1869. bicarbonate formation (No1)
   CO2 + H2O + 1.382e-10 prot_O94255 => bicarbonate + H+  (cytoplasm)
   Genes: CAN_SCHPO

1870. draw_prot_O94265
   55.7532 prot_pool => prot_O94265  (cytoplasm)
   Genes: THI21_SCHPO

1871. draw_prot_O94266
   61.3538 prot_pool => prot_O94266  (cytoplasm)
   Genes: THI22_SCHPO

1872. draw_prot_O94277
   80.5977 prot_pool => prot_O94277  (cytoplasm)
   Genes: ADCS_SCHPO

1873. draw_prot_O94286
   20.9362 prot_pool => prot_O94286  (cytoplasm)
   Genes: MTND_SCHPO

1874. draw_prot_O94295
   52.2711 prot_pool => prot_O94295  (cytoplasm)
   Genes: PUS2_SCHPO

1875. draw_prot_O94296
   142.378 prot_pool => prot_O94296  (cytoplasm)
   Genes: YOOC_SCHPO

1876. draw_prot_O94297
   45.4881 prot_pool => prot_O94297  (cytoplasm)
   Genes: OXSM_SCHPO

1877. draw_prot_O94298
   34.1903 prot_pool => prot_O94298  (cytoplasm)
   Genes: SUR2_SCHPO

1878. draw_prot_O94303
   59.3989 prot_pool => prot_O94303  (cytoplasm)
   Genes: HIS5_SCHPO

1879. draw_prot_O94305
   41.6231 prot_pool => prot_O94305  (cytoplasm)
   Genes: MGLL_SCHPO

1880. draw_prot_O94313
   127.479 prot_pool => prot_O94313  (cytoplasm)
   Genes: CARB_SCHPO

1881. draw_prot_O94320
   48.2428 prot_pool => prot_O94320  (cytoplasm)
   Genes: AATM_SCHPO

1882. draw_prot_O94330
   55.7769 prot_pool => prot_O94330  (cytoplasm)
   Genes: NAGS_SCHPO

1883. draw_prot_O94331
   23.7159 prot_pool => prot_O94331  (cytoplasm)
   Genes: PYRE_SCHPO

1884. draw_prot_O94335
   84.9731 prot_pool => prot_O94335  (cytoplasm)
   Genes: STT3_SCHPO

1885. draw_prot_O94337
   38.8107 prot_pool => prot_O94337  (cytoplasm)
   Genes: DHYS_SCHPO

1886. deoxyhypusine synthase, cytosolic/mitochondrial (No1)
   H2O [cytoplasm] + spermidine [cytoplasm] + ubiquinone-6 [mitochondrion] + 0.018519 prot_O94337 [cytoplasm] => 4-aminobutanal [cytoplasm] + trimethylenediamine [cytoplasm] + ubiquinol-6 [mitochondrion]
   Genes: DHYS_SCHPO

1887. primary-amine oxidase (arm)
   H2O + oxygen + trimethylenediamine => pmet_r_4675  (cytoplasm)
   Genes: CAO1_SCHPO or CAO2_SCHPO

1888. primary-amine oxidase (No1)
   2.1701e-05 prot_Q9P7F2 + pmet_r_4675 => 3-aminopropanal + ammonium + hydrogen peroxide  (cytoplasm)
   Genes: CAO1_SCHPO

1889. draw_prot_O94346
   47.2869 prot_pool => prot_O94346  (cytoplasm)
   Genes: ARGJ_SCHPO

1890. draw_prot_O94350
   42.7728 prot_pool => prot_O94350  (cytoplasm)
   Genes: CBL_SCHPO

1891. draw_prot_O94354
   46.0842 prot_pool => prot_O94354  (cytoplasm)
   Genes: ASSY_SCHPO

1892. draw_prot_O94361
   41.3539 prot_pool => prot_O94361  (cytoplasm)
   Genes: YHOE_SCHPO

1893. lysoPI acyltransferase (1-18:0, 2-16:1), ER membrane (No1)
   stearoyl-CoA [endoplasmic reticulum membrane] + sn-2-acyl-1-lysophosphatidylinositol (16:1) [endoplasmic reticulum membrane] + 0.0047081 prot_O94361 [cytoplasm] => CoA [endoplasmic reticulum membrane] + 1-phosphatidyl-1D-myo-inositol (1-18:0, 2-16:1) [endoplasmic reticulum membrane]
   Genes: YHOE_SCHPO

1894. 1-phosphatidyl-1D-myo-inositol (1-18:0, 2-16:1) transport, ER membrane-Golgi membrane
   1-phosphatidyl-1D-myo-inositol (1-18:0, 2-16:1) [endoplasmic reticulum membrane] => 1-phosphatidyl-1D-myo-inositol (1-18:0, 2-16:1) [Golgi membrane]

1895. 1-phosphatidyl-1D-myo-inositol (1-18:0, 2-16:1) transport, ER membrane-Golgi membrane (reversible)
   1-phosphatidyl-1D-myo-inositol (1-18:0, 2-16:1) [Golgi membrane] => 1-phosphatidyl-1D-myo-inositol (1-18:0, 2-16:1) [endoplasmic reticulum membrane]

1896. 1-phosphatidyl-1D-myo-inositol (1-18:0, 2-16:1) transport, ER membrane-vacuolar membrane
   1-phosphatidyl-1D-myo-inositol (1-18:0, 2-16:1) [endoplasmic reticulum membrane] => 1-phosphatidyl-1D-myo-inositol (1-18:0, 2-16:1) [vacuolar membrane]

1897. 1-phosphatidyl-1D-myo-inositol (1-18:0, 2-16:1) transport, ER membrane-vacuolar membrane (reversible)
   1-phosphatidyl-1D-myo-inositol (1-18:0, 2-16:1) [vacuolar membrane] => 1-phosphatidyl-1D-myo-inositol (1-18:0, 2-16:1) [endoplasmic reticulum membrane]

1898. 1-phosphatidyl-1D-myo-inositol (1-18:0, 2-16:1) transport, ER membrane-cell envelope
   1-phosphatidyl-1D-myo-inositol (1-18:0, 2-16:1) [endoplasmic reticulum membrane] => 1-phosphatidyl-1D-myo-inositol (1-18:0, 2-16:1) [cell envelope]

1899. 1-phosphatidyl-1D-myo-inositol (1-18:0, 2-16:1) transport, ER membrane-cell envelope (reversible)
   1-phosphatidyl-1D-myo-inositol (1-18:0, 2-16:1) [cell envelope] => 1-phosphatidyl-1D-myo-inositol (1-18:0, 2-16:1) [endoplasmic reticulum membrane]

1900. 1-phosphatidyl-1D-myo-inositol (1-18:0, 2-16:1) transport, ER membrane-nucleus
   1-phosphatidyl-1D-myo-inositol (1-18:0, 2-16:1) [endoplasmic reticulum membrane] => 1-phosphatidyl-1D-myo-inositol (1-18:0, 2-16:1) [nucleus]

1901. 1-phosphatidyl-1D-myo-inositol (1-18:0, 2-16:1) transport, ER membrane-nucleus (reversible)
   1-phosphatidyl-1D-myo-inositol (1-18:0, 2-16:1) [nucleus] => 1-phosphatidyl-1D-myo-inositol (1-18:0, 2-16:1) [endoplasmic reticulum membrane]

1902. 1-phosphatidyl-1D-myo-inositol (1-18:0, 2-16:1) transport, cytoplasm-ER membrane (reversible)
   1-phosphatidyl-1D-myo-inositol (1-18:0, 2-16:1) [endoplasmic reticulum membrane] => 1-phosphatidyl-1D-myo-inositol (1-18:0, 2-16:1) [cytoplasm]

1903. 1-phosphatidyl-1D-myo-inositol (1-18:0, 2-16:1) [cytoplasm] SLIME rxn
   1-phosphatidyl-1D-myo-inositol (1-18:0, 2-16:1) => 0.837082 1-phosphatidyl-1D-myo-inositol backbone + 0.254413 C16:1 chain + 0.284483 C18:0 chain  (cytoplasm)
   Note: NOTES: pseudo-reaction part of the SLIMEr formalism (PR #112); units in mg/gDWh

1904. 1-phosphatidyl-1D-myo-inositol (1-18:0, 2-16:1) transport, cytoplasm-ER membrane
   1-phosphatidyl-1D-myo-inositol (1-18:0, 2-16:1) [cytoplasm] => 1-phosphatidyl-1D-myo-inositol (1-18:0, 2-16:1) [endoplasmic reticulum membrane]

1905. lysoPI acyltransferase (1-18:0, 2-16:1), ER membrane (reversible) (No1)
   CoA [endoplasmic reticulum membrane] + 1-phosphatidyl-1D-myo-inositol (1-18:0, 2-16:1) [endoplasmic reticulum membrane] + 5.8851e-06 prot_O94361 [cytoplasm] => stearoyl-CoA [endoplasmic reticulum membrane] + sn-2-acyl-1-lysophosphatidylinositol (16:1) [endoplasmic reticulum membrane]
   Genes: YHOE_SCHPO

1906. stearoyl-CoA transport, cytoplasm-ER membrane (reversible)
   stearoyl-CoA [endoplasmic reticulum membrane] => stearoyl-CoA [cytoplasm]

1907. stearoyl-CoA transport, cytoplasm-ER membrane
   stearoyl-CoA [cytoplasm] => stearoyl-CoA [endoplasmic reticulum membrane]

1908. lysoPI acyltransferase (1-18:0, 2-18:1), ER membrane (No1)
   stearoyl-CoA [endoplasmic reticulum membrane] + sn-2-acyl-1-lysophosphatidylinositol (18:1) [endoplasmic reticulum membrane] + 0.0047081 prot_O94361 [cytoplasm] => CoA [endoplasmic reticulum membrane] + 1-phosphatidyl-1D-myo-inositol (1-18:0, 2-18:1) [endoplasmic reticulum membrane]
   Genes: YHOE_SCHPO

1909. 1-phosphatidyl-1D-myo-inositol (1-18:0, 2-18:1) transport, ER membrane-Golgi membrane
   1-phosphatidyl-1D-myo-inositol (1-18:0, 2-18:1) [endoplasmic reticulum membrane] => 1-phosphatidyl-1D-myo-inositol (1-18:0, 2-18:1) [Golgi membrane]

1910. 1-phosphatidyl-1D-myo-inositol (1-18:0, 2-18:1) transport, ER membrane-Golgi membrane (reversible)
   1-phosphatidyl-1D-myo-inositol (1-18:0, 2-18:1) [Golgi membrane] => 1-phosphatidyl-1D-myo-inositol (1-18:0, 2-18:1) [endoplasmic reticulum membrane]

1911. 1-phosphatidyl-1D-myo-inositol (1-18:0, 2-18:1) transport, ER membrane-vacuolar membrane
   1-phosphatidyl-1D-myo-inositol (1-18:0, 2-18:1) [endoplasmic reticulum membrane] => 1-phosphatidyl-1D-myo-inositol (1-18:0, 2-18:1) [vacuolar membrane]

1912. 1-phosphatidyl-1D-myo-inositol (1-18:0, 2-18:1) transport, ER membrane-vacuolar membrane (reversible)
   1-phosphatidyl-1D-myo-inositol (1-18:0, 2-18:1) [vacuolar membrane] => 1-phosphatidyl-1D-myo-inositol (1-18:0, 2-18:1) [endoplasmic reticulum membrane]

1913. 1-phosphatidyl-1D-myo-inositol (1-18:0, 2-18:1) transport, ER membrane-cell envelope
   1-phosphatidyl-1D-myo-inositol (1-18:0, 2-18:1) [endoplasmic reticulum membrane] => 1-phosphatidyl-1D-myo-inositol (1-18:0, 2-18:1) [cell envelope]

1914. 1-phosphatidyl-1D-myo-inositol (1-18:0, 2-18:1) transport, ER membrane-cell envelope (reversible)
   1-phosphatidyl-1D-myo-inositol (1-18:0, 2-18:1) [cell envelope] => 1-phosphatidyl-1D-myo-inositol (1-18:0, 2-18:1) [endoplasmic reticulum membrane]

1915. 1-phosphatidyl-1D-myo-inositol (1-18:0, 2-18:1) transport, ER membrane-nucleus
   1-phosphatidyl-1D-myo-inositol (1-18:0, 2-18:1) [endoplasmic reticulum membrane] => 1-phosphatidyl-1D-myo-inositol (1-18:0, 2-18:1) [nucleus]

1916. 1-phosphatidyl-1D-myo-inositol (1-18:0, 2-18:1) transport, ER membrane-nucleus (reversible)
   1-phosphatidyl-1D-myo-inositol (1-18:0, 2-18:1) [nucleus] => 1-phosphatidyl-1D-myo-inositol (1-18:0, 2-18:1) [endoplasmic reticulum membrane]

1917. 1-phosphatidyl-1D-myo-inositol (1-18:0, 2-18:1) transport, cytoplasm-ER membrane (reversible)
   1-phosphatidyl-1D-myo-inositol (1-18:0, 2-18:1) [endoplasmic reticulum membrane] => 1-phosphatidyl-1D-myo-inositol (1-18:0, 2-18:1) [cytoplasm]

1918. 1-phosphatidyl-1D-myo-inositol (1-18:0, 2-18:1) [cytoplasm] SLIME rxn
   1-phosphatidyl-1D-myo-inositol (1-18:0, 2-18:1) => 0.865136 1-phosphatidyl-1D-myo-inositol backbone + 0.284483 C18:0 chain + 0.282467 C18:1 chain  (cytoplasm)
   Note: NOTES: pseudo-reaction part of the SLIMEr formalism (PR #112); units in mg/gDWh

1919. 1-phosphatidyl-1D-myo-inositol (1-18:0, 2-18:1) transport, cytoplasm-ER membrane
   1-phosphatidyl-1D-myo-inositol (1-18:0, 2-18:1) [cytoplasm] => 1-phosphatidyl-1D-myo-inositol (1-18:0, 2-18:1) [endoplasmic reticulum membrane]

1920. lysoPI acyltransferase (1-18:0, 2-18:1), ER membrane (reversible) (No1)
   CoA [endoplasmic reticulum membrane] + 1-phosphatidyl-1D-myo-inositol (1-18:0, 2-18:1) [endoplasmic reticulum membrane] + 5.8851e-06 prot_O94361 [cytoplasm] => stearoyl-CoA [endoplasmic reticulum membrane] + sn-2-acyl-1-lysophosphatidylinositol (18:1) [endoplasmic reticulum membrane]
   Genes: YHOE_SCHPO

1921. sn-2-acyl-1-lysophosphatidylinositol (18:1) [endoplasmic reticulum membrane] SLIME rxn
   sn-2-acyl-1-lysophosphatidylinositol (18:1) [endoplasmic reticulum membrane] => 0.592621 sn-2-acyl-1-lysophosphatidylinositol backbone [endoplasmic reticulum membrane] + 0.282467 C18:1 chain [cytoplasm]
   Note: NOTES: pseudo-reaction part of the SLIMEr formalism (PR #112); units in mg/gDWh

1922. sn-2-acyl-1-lysophosphatidylinositol transport
   sn-2-acyl-1-lysophosphatidylinositol backbone [endoplasmic reticulum membrane] => sn-2-acyl-1-lysophosphatidylinositol backbone [cytoplasm]
   Note: NOTES: pseudo-reaction part of the SLIMEr formalism (PR #112); units in mg/gDWh

1923. stearoyl-CoA transport, cytoplasm-lipid particle
   stearoyl-CoA [cytoplasm] => stearoyl-CoA [lipid particle]

1924. stearoyl-CoA transport, cytoplasm-lipid particle (reversible)
   stearoyl-CoA [lipid particle] => stearoyl-CoA [cytoplasm]

1925. sn-2-acyl-1-lysophosphatidylinositol (16:1) [endoplasmic reticulum membrane] SLIME rxn
   sn-2-acyl-1-lysophosphatidylinositol (16:1) [endoplasmic reticulum membrane] => 0.564567 sn-2-acyl-1-lysophosphatidylinositol backbone [endoplasmic reticulum membrane] + 0.254413 C16:1 chain [cytoplasm]
   Note: NOTES: pseudo-reaction part of the SLIMEr formalism (PR #112); units in mg/gDWh

1926. draw_prot_O94373
   26.7002 prot_pool => prot_O94373  (cytoplasm)
   Genes: ATPF_SCHPO

1927. draw_prot_O94377
   10.8724 prot_pool => prot_O94377  (cytoplasm)
   Genes: ATPK_SCHPO

1928. draw_prot_O94390
   19.1379 prot_pool => prot_O94390  (cytoplasm)
   Genes: ATP7_SCHPO

1929. draw_prot_O94396
   60.3234 prot_pool => prot_O94396  (cytoplasm)
   Genes: PUS1_SCHPO

1930. draw_prot_O94413
   34.779 prot_pool => prot_O94413  (cytoplasm)
   Genes: KPR2_SCHPO

1931. draw_prot_O94415
   47.2869 prot_pool => prot_O94415  (cytoplasm)
   Genes: SUCB_SCHPO

1932. draw_prot_O94453
   31.1001 prot_pool => prot_O94453  (cytoplasm)
   Genes: COQ4_SCHPO

1933. draw_prot_O94457
   35.6253 prot_pool => prot_O94457  (cytoplasm)
   Genes: ERG31_SCHPO

1934. draw_prot_O94461
   23.698 prot_pool => prot_O94461  (cytoplasm)
   Genes: YFFL_SCHPO

1935. draw_prot_O94472
   38.4823 prot_pool => prot_O94472  (cytoplasm)
   Genes: PBN1_SCHPO

1936. draw_prot_O94505
   38.7475 prot_pool => prot_O94505  (cytoplasm)
   Genes: DPNP_SCHPO

1937. draw_prot_O94509
   51.6835 prot_pool => prot_O94509  (cytoplasm)
   Genes: GATA_SCHPO

1938. draw_prot_O94511
   34.6397 prot_pool => prot_O94511  (cytoplasm)
   Genes: YN67_SCHPO

1939. draw_prot_O94521
   36.8435 prot_pool => prot_O94521  (cytoplasm)
   Genes: PLR2_SCHPO

1940. draw_prot_O94523
   54.4377 prot_pool => prot_O94523  (cytoplasm)
   Genes: ACO1_SCHPO

1941. draw_prot_O94524
   37.0553 prot_pool => prot_O94524  (cytoplasm)
   Genes: GTO2_SCHPO

1942. draw_prot_O94530
   44.7728 prot_pool => prot_O94530  (cytoplasm)
   Genes: SUA5_SCHPO

1943. draw_prot_O94544
   69.5214 prot_pool => prot_O94544  (cytoplasm)
   Genes: LKHA4_SCHPO

1944. leukotriene A4 hydrolase (No1)
   H2O + leukotriene A4 + 1.6938e-05 prot_O94544 => (5S,6S)-di-HETE  (cytoplasm)
   Genes: LKHA4_SCHPO

1945. leukotriene A4 hydrolase (reversible) (No1)
   (5S,6S)-di-HETE + 1.6938e-05 prot_O94544 => H2O + leukotriene A4  (cytoplasm)
   Genes: LKHA4_SCHPO

1946. leukotriene A4 hydrolase (No1)
   H2O + leukotriene A4 + 1.6938e-05 prot_O94544 => Delta(6)-trans,Delta(8)-cis-leukotriene B4  (cytoplasm)
   Genes: LKHA4_SCHPO

1947. leukotriene A4 hydrolase (reversible) (No1)
   Delta(6)-trans,Delta(8)-cis-leukotriene B4 + 1.6938e-05 prot_O94544 => H2O + leukotriene A4  (cytoplasm)
   Genes: LKHA4_SCHPO

1948. leukotriene A4 hydrolase (No1)
   H2O + leukotriene A4 + 1.6938e-05 prot_O94544 => leukotriene B4  (cytoplasm)
   Genes: LKHA4_SCHPO

1949. leukotriene A4 hydrolase (reversible) (No1)
   leukotriene B4 + 1.6938e-05 prot_O94544 => H2O + leukotriene A4  (cytoplasm)
   Genes: LKHA4_SCHPO

1950. leukotriene A4 hydrolase (No1)
   H2O [nucleus] + leukotriene A4 [nucleus] + 1.6938e-05 prot_O94544 [cytoplasm] => (5S,6S)-di-HETE [nucleus]
   Genes: LKHA4_SCHPO

1951. leukotriene A4 hydrolase (reversible) (No1)
   (5S,6S)-di-HETE [nucleus] + 1.6938e-05 prot_O94544 [cytoplasm] => H2O [nucleus] + leukotriene A4 [nucleus]
   Genes: LKHA4_SCHPO

1952. leukotriene A4 hydrolase (No1)
   H2O [nucleus] + leukotriene A4 [nucleus] + 1.6938e-05 prot_O94544 [cytoplasm] => Delta(6)-trans,Delta(8)-cis-leukotriene B4 [nucleus]
   Genes: LKHA4_SCHPO

1953. leukotriene A4 hydrolase (reversible) (No1)
   Delta(6)-trans,Delta(8)-cis-leukotriene B4 [nucleus] + 1.6938e-05 prot_O94544 [cytoplasm] => H2O [nucleus] + leukotriene A4 [nucleus]
   Genes: LKHA4_SCHPO

1954. leukotriene A4 hydrolase (No1)
   H2O [nucleus] + leukotriene A4 [nucleus] + 1.6938e-05 prot_O94544 [cytoplasm] => leukotriene B4 [nucleus]
   Genes: LKHA4_SCHPO

1955. leukotriene A4 hydrolase (reversible) (No1)
   leukotriene B4 [nucleus] + 1.6938e-05 prot_O94544 [cytoplasm] => H2O [nucleus] + leukotriene A4 [nucleus]
   Genes: LKHA4_SCHPO

1956. draw_prot_O94552
   56.3214 prot_pool => prot_O94552  (cytoplasm)
   Genes: FUMH_SCHPO

1957. draw_prot_O94561
   21.1641 prot_pool => prot_O94561  (cytoplasm)
   Genes: PRX_SCHPO

1958. draw_prot_O94562
   50.496 prot_pool => prot_O94562  (cytoplasm)
   Genes: YGD3_SCHPO

1959. draw_prot_O94565
   51.3747 prot_pool => prot_O94565  (cytoplasm)
   Genes: OMH4_SCHPO

1960. draw_prot_O94567
   63.8691 prot_pool => prot_O94567  (cytoplasm)
   Genes: SYNC_SCHPO

1961. draw_prot_O94570
   54.755 prot_pool => prot_O94570  (cytoplasm)
   Genes: AATR2_SCHPO

1962. draw_prot_O94581
   10.2643 prot_pool => prot_O94581  (cytoplasm)
   Genes: COX12_SCHPO

1963. draw_prot_O94582
   54.9591 prot_pool => prot_O94582  (cytoplasm)
   Genes: TRPE_SCHPO

1964. draw_prot_O94584
   26.5248 prot_pool => prot_O94584  (cytoplasm)
   Genes: PSS_SCHPO

1965. draw_prot_O94613
   67.2661 prot_pool => prot_O94613  (cytoplasm)
   Genes: NDOR1_SCHPO

1966. draw_prot_O94617
   53.1209 prot_pool => prot_O94617  (cytoplasm)
   Genes: UAP1_SCHPO

1967. draw_prot_O94632
   89.7125 prot_pool => prot_O94632  (cytoplasm)
   Genes: EGT1_SCHPO

1968. draw_prot_O94634
   66.5429 prot_pool => prot_O94634  (cytoplasm)
   Genes: THDH_SCHPO

1969. draw_prot_O94640
   53.4419 prot_pool => prot_O94640  (cytoplasm)
   Genes: SIR2_SCHPO

1970. draw_prot_O94660
   30.4207 prot_pool => prot_O94660  (cytoplasm)
   Genes: NIT2_SCHPO

1971. draw_prot_O94671
   40.0369 prot_pool => prot_O94671  (cytoplasm)
   Genes: DHOM_SCHPO

1972. draw_prot_O94680
   70.8325 prot_pool => prot_O94680  (cytoplasm)
   Genes: PDAT_SCHPO

1973. draw_prot_O94681
   48.9638 prot_pool => prot_O94681  (cytoplasm)
   Genes: ODO2_SCHPO

1974. draw_prot_O94705
   6.6437 prot_pool => prot_O94705  (cytoplasm)
   Genes: COX9_SCHPO

1975. draw_prot_O94709
   50.8833 prot_pool => prot_O94709  (cytoplasm)
   Genes: ODPX_SCHPO

1976. draw_prot_P00046
   12.0214 prot_pool => prot_P00046  (cytoplasm)
   Genes: CYC_SCHPO

1977. draw_prot_P00332
   37.396 prot_pool => prot_P00332  (cytoplasm)
   Genes: ADH_SCHPO

1978. draw_prot_P07669
   27.2265 prot_pool => prot_P07669  (cytoplasm)
   Genes: TPIS_SCHPO

1979. draw_prot_P08091
   50.5564 prot_pool => prot_P08091  (cytoplasm)
   Genes: PPA1_SCHPO

1980. draw_prot_P09202
   38.5247 prot_pool => prot_P09202  (cytoplasm)
   Genes: F16P_SCHPO

1981. draw_prot_P0CU03
   74.595 prot_pool => prot_P0CU03  (cytoplasm)
   Genes: PLB7_SCHPO

1982. draw_prot_P14605
   190.333 prot_pool => prot_P14605  (cytoplasm)
   Genes: CYAA_SCHPO

1983. draw_prot_P14965
   29.3614 prot_pool => prot_P14965  (cytoplasm)
   Genes: PYRF_SCHPO

1984. draw_prot_P15567
   60.0129 prot_pool => prot_P15567  (cytoplasm)
   Genes: PUR6_SCHPO

1985. draw_prot_P18869
   39.7325 prot_pool => prot_P18869  (cytoplasm)
   Genes: LEU3_SCHPO

1986. draw_prot_P19117
   32.4673 prot_pool => prot_P19117  (cytoplasm)
   Genes: IPYR_SCHPO

1987. draw_prot_P20772
   85.2306 prot_pool => prot_P20772  (cytoplasm)
   Genes: PUR2_SCHPO

1988. draw_prot_P21696
   41.9945 prot_pool => prot_P21696  (cytoplasm)
   Genes: GPD1_SCHPO

1989. draw_prot_P21911
   31.4253 prot_pool => prot_P21911  (cytoplasm)
   Genes: SDHB_SCHPO

1990. draw_prot_P22068
   56.8755 prot_pool => prot_P22068  (cytoplasm)
   Genes: ATPB_SCHPO

1991. draw_prot_P22189
   115.326 prot_pool => prot_P22189  (cytoplasm)
   Genes: ATC3_SCHPO

1992. Sodium transport ATPase 5 (EC 3.6.3.7) (No1)
   ATP [cytoplasm] + H2O [cytoplasm] + sodium [cytoplasm] + 6.8083e-06 prot_P22189 [cytoplasm] => ADP [cytoplasm] + H+ [cytoplasm] + phosphate [cytoplasm] + sodium [extracellular]
   Genes: ATC3_SCHPO

1993. draw_prot_P24487
   58.5872 prot_pool => prot_P24487  (cytoplasm)
   Genes: ATPA_SCHPO

1994. draw_prot_P28758
   15.9124 prot_pool => prot_P28758  (cytoplasm)
   Genes: SODC_SCHPO

1995. superoxide:superoxide oxidoreductase (No1)
   2 H+ + 2 superoxide + 2.7778e-09 prot_P28758 => hydrogen peroxide + oxygen  (cytoplasm)
   Genes: SODC_SCHPO

1996. superoxide:superoxide oxidoreductase (reversible) (No1)
   hydrogen peroxide + oxygen + 2.7778e-09 prot_P28758 => 2 H+ + 2 superoxide  (cytoplasm)
   Genes: SODC_SCHPO

1997. draw_prot_P30597
   97.989 prot_pool => prot_P30597  (cytoplasm)
   Genes: CHS1_SCHPO

1998. draw_prot_P30666
   97.4802 prot_pool => prot_P30666  (cytoplasm)
   Genes: MCM3_SCHPO

1999. draw_prot_P31317
   36.1191 prot_pool => prot_P31317  (cytoplasm)
   Genes: OTC_SCHPO

2000. draw_prot_P31318
   97.7038 prot_pool => prot_P31318  (cytoplasm)
   Genes: ARG56_SCHPO

2001. draw_prot_P31406
   68.8054 prot_pool => prot_P31406  (cytoplasm)
   Genes: VATA_SCHPO

2002. draw_prot_P31411
   55.8407 prot_pool => prot_P31411  (cytoplasm)
   Genes: VATB_SCHPO

2003. draw_prot_P32747
   48.2953 prot_pool => prot_P32747  (cytoplasm)
   Genes: PYRD_SCHPO

2004. (S)-dihydroorotate:quinone oxidoreductase (No1)
   (S)-dihydroorotate [cytoplasm] + ubiquinone-6 [mitochondrion] + 3.23e-06 prot_P32747 [cytoplasm] => orotate [cytoplasm] + ubiquinol-6 [mitochondrion]
   Genes: PYRD_SCHPO

2005. (S)-dihydroorotate:quinone oxidoreductase (reversible) (No1)
   orotate [cytoplasm] + ubiquinol-6 [mitochondrion] + 0.00012626 prot_P32747 [cytoplasm] => (S)-dihydroorotate [cytoplasm] + ubiquinone-6 [mitochondrion]
   Genes: PYRD_SCHPO

2006. draw_prot_P33075
   24.3749 prot_pool => prot_P33075  (cytoplasm)
   Genes: KAD2_SCHPO

2007. draw_prot_P35669
   56.152 prot_pool => prot_P35669  (cytoplasm)
   Genes: GSHB_SCHPO

2008. draw_prot_P36209
   52.545 prot_pool => prot_P36209  (cytoplasm)
   Genes: STS1_SCHPO

2009. draw_prot_P36580
   39.5695 prot_pool => prot_P36580  (cytoplasm)
   Genes: ALF_SCHPO

2010. draw_prot_P36587
   76.7737 prot_pool => prot_P36587  (cytoplasm)
   Genes: NCPR_SCHPO

2011. draw_prot_P36590
   24.2494 prot_pool => prot_P36590  (cytoplasm)
   Genes: KTHY_SCHPO

2012. draw_prot_P36591
   51.5222 prot_pool => prot_P36591  (cytoplasm)
   Genes: DYR_SCHPO

2013. draw_prot_P36596
   53.3207 prot_pool => prot_P36596  (cytoplasm)
   Genes: FDFT_SCHPO

2014. draw_prot_P36599
   38.6498 prot_pool => prot_P36599  (cytoplasm)
   Genes: PDE1_SCHPO

2015. draw_prot_P36602
   91.998 prot_pool => prot_P36602  (cytoplasm)
   Genes: RIR1_SCHPO

2016. draw_prot_P36603
   45.4048 prot_pool => prot_P36603  (cytoplasm)
   Genes: RIR2_SCHPO

2017. draw_prot_P36605
   42.7333 prot_pool => prot_P36605  (cytoplasm)
   Genes: HIS8_SCHPO

2018. draw_prot_P36620
   73.1929 prot_pool => prot_P36620  (cytoplasm)
   Genes: ILVB_SCHPO

2019. draw_prot_P36623
   23.7648 prot_pool => prot_P36623  (cytoplasm)
   Genes: PMGY_SCHPO

2020. draw_prot_P36624
   38.8506 prot_pool => prot_P36624  (cytoplasm)
   Genes: DHSO_SCHPO

2021. draw_prot_P40369
   51.7378 prot_pool => prot_P40369  (cytoplasm)
   Genes: ARLY_SCHPO

2022. draw_prot_P40370
   47.4355 prot_pool => prot_P40370  (cytoplasm)
   Genes: ENO11_SCHPO

2023. draw_prot_P40373
   34.0291 prot_pool => prot_P40373  (cytoplasm)
   Genes: HIS1_SCHPO

2024. draw_prot_P40374
   23.5196 prot_pool => prot_P40374  (cytoplasm)
   Genes: HIS7_SCHPO

2025. draw_prot_P40386
   55.5654 prot_pool => prot_P40386  (cytoplasm)
   Genes: THI6_SCHPO

2026. draw_prot_P40387
   58.4929 prot_pool => prot_P40387  (cytoplasm)
   Genes: TPS1_SCHPO

2027. draw_prot_P40976
   156.893 prot_pool => prot_P40976  (cytoplasm)
   Genes: LYS2_SCHPO

2028. L-aminoadipate-semialdehyde dehydrogenase (NADPH) (No1)
   ATP + H+ + L-2-aminoadipate + NADPH + 6.6613e-06 prot_P40976 => AMP + diphosphate + L-allysine + NADP(+)  (cytoplasm)
   Genes: LYS2_SCHPO

2029. draw_prot_P40977
   102.672 prot_pool => prot_P40977  (cytoplasm)
   Genes: PLC1_SCHPO

2030. draw_prot_P40998
   35.2742 prot_pool => prot_P40998  (cytoplasm)
   Genes: THI4_SCHPO

2031. draw_prot_P41390
   59.8315 prot_pool => prot_P41390  (cytoplasm)
   Genes: PUR1_SCHPO

2032. draw_prot_P41831
   45.3522 prot_pool => prot_P41831  (cytoplasm)
   Genes: KPR1_SCHPO

2033. draw_prot_P42881
   49.8549 prot_pool => prot_P42881  (cytoplasm)
   Genes: GPT_SCHPO

2034. draw_prot_P49740
   17.0124 prot_pool => prot_P49740  (cytoplasm)
   Genes: NDK_SCHPO

2035. draw_prot_P49776
   20.6853 prot_pool => prot_P49776  (cytoplasm)
   Genes: APH1_SCHPO

2036. draw_prot_P50514
   51.5714 prot_pool => prot_P50514  (cytoplasm)
   Genes: ARLZ_SCHPO

2037. draw_prot_P50515
   16.3255 prot_pool => prot_P50515  (cytoplasm)
   Genes: VATL_SCHPO

2038. draw_prot_P50520
   92.1346 prot_pool => prot_P50520  (cytoplasm)
   Genes: VPS34_SCHPO

2039. draw_prot_P50521
   50.9198 prot_pool => prot_P50521  (cytoplasm)
   Genes: HXK2_SCHPO

2040. ATP:D-glucose 6-phosphotransferase (No1)
   ATP + D-glucose + 5.74752e-07 prot_P50521 => ADP + D-glucose 6-phosphate  (cytoplasm)
   Genes: HXK2_SCHPO

2041. D-glucose 6-phosphate transport (reversible)
   D-glucose 6-phosphate [cytoplasm] => D-glucose 6-phosphate [extracellular]
   Note: NOTES: added after the Biolog update (PR #149); bigg:EX_g6p_e;D-glucose 6-phosphate_P Source

2042. D-glucose 6-phosphate transport
   D-glucose 6-phosphate [extracellular] => D-glucose 6-phosphate [cytoplasm]
   Note: NOTES: added after the Biolog update (PR #149); bigg:EX_g6p_e;D-glucose 6-phosphate_P Source

2043. myo-inositol-1-phosphate synthase (No1)
   D-glucose 6-phosphate + 0.003655 prot_Q9C1W3 => 1D-myo-inositol 1-phosphate  (cytoplasm)
   Genes: ERG1_SCHPO

2044. myo-inositol 1-phosphatase, EC 3.1.3.25
   1D-myo-inositol 1-phosphate + H2O => myo-inositol + phosphate  (cytoplasm)
   Note: NOTES: added after Gapfilling;

2045. 1D-myo-inositol 1-phosphate transport (reversible)
   1D-myo-inositol 1-phosphate [cytoplasm] => 1D-myo-inositol 1-phosphate [endoplasmic reticulum]

2046. 1D-myo-inositol 1-phosphate transport
   1D-myo-inositol 1-phosphate [endoplasmic reticulum] => 1D-myo-inositol 1-phosphate [cytoplasm]

2047. draw_prot_P50523
   10.4669 prot_pool => prot_P50523  (cytoplasm)
   Genes: QCR8_SCHPO

2048. draw_prot_P50998
   95.8862 prot_pool => prot_P50998  (cytoplasm)
   Genes: AMPD_SCHPO

2049. draw_prot_P54874
   49.2384 prot_pool => prot_P54874  (cytoplasm)
   Genes: HMCS_SCHPO

2050. draw_prot_P55306
   58.2787 prot_pool => prot_P55306  (cytoplasm)
   Genes: CATA_SCHPO

2051. draw_prot_P78753
   63.2403 prot_pool => prot_P78753  (cytoplasm)
   Genes: ASNS_SCHPO

2052. draw_prot_P78761
   45.6507 prot_pool => prot_P78761  (cytoplasm)
   Genes: QCR2_SCHPO

2053. draw_prot_P78773
   73.0353 prot_pool => prot_P78773  (cytoplasm)
   Genes: ACSA_SCHPO

2054. draw_prot_P78780
   38.5498 prot_pool => prot_P78780  (cytoplasm)
   Genes: DHAS_SCHPO

2055. draw_prot_P78804
   48.789 prot_pool => prot_P78804  (cytoplasm)
   Genes: DHE4_SCHPO

2056. draw_prot_P78811
   56.4289 prot_pool => prot_P78811  (cytoplasm)
   Genes: UGPA1_SCHPO

2057. draw_prot_P78812
   53.679 prot_pool => prot_P78812  (cytoplasm)
   Genes: 6PGD_SCHPO

2058. draw_prot_P78820
   256.84 prot_pool => prot_P78820  (cytoplasm)
   Genes: ACAC_SCHPO

2059. draw_prot_P78825
   36.7082 prot_pool => prot_P78825  (cytoplasm)
   Genes: ADK_SCHPO